One subsystem of 2041840.3 (emmamglass/ProbioticsAndWomensHealth), a genome-scale metabolic model of Galactobacillus timonensis: 8 reactions and 2 genes.
The model file names no subsystems; reactions are grouped by the subsystem or pathway that their identifiers have in BiGG, VMH, KEGG or MetaCyc, so a group may be only a fragment of its pathway.
The model names genes by KEGG entries, such as dex:HWD60_13890. These are probably homologs, not this organism's own genes.

1. Enoyl-Coa Hydratase (C8:0), EC 4.2.1.17, 4.2.1.74
   (S)-Hydroxyoctanoyl-CoA <-> H2O + (2E)-Octenoyl-CoA  (cytosol)
   Genes: dex:HWD60_13890

2. Enoyl-Coa Hydratase (C6:0), EC 4.2.1.-, 4.2.1.17, 4.2.1.74
   (S)-Hydroxyhexanoyl-CoA <-> H2O + (2E)-Hexenoyl-CoA  (cytosol)
   Genes: dex:HWD60_13890

3. Enoyl-Coa Hydratase (C14:0), EC 4.2.1.17, 4.2.1.74
   (S)-3-Hydroxytetradecanoyl-CoA <-> H2O + (2E)-Tetradecenoyl-CoA  (cytosol)
   Genes: dex:HWD60_13890

4. Enoyl-Coa Hydratase (C12:0), EC 4.2.1.17, 4.2.1.74
   (S)-3-Hydroxydodecanoyl-CoA <-> H2O + (2E)-Dodecenoyl-CoA  (cytosol)
   Genes: dex:HWD60_13890

5. Enoyl-Coa Hydratase (C10:0), EC 4.2.1.17, 4.2.1.74
   (S)-Hydroxydecanoyl-CoA <-> H2O + (2E)-Decenoyl-CoA  (cytosol)
   Genes: dex:HWD60_13890

6. (3S)-3-Hydroxyacyl-CoA hydro-lyase, EC 4.2.1.-, 4.2.1.134, 4.2.1.17
   (S)-3-Hydroxyacyl-CoA <-> trans-2-Enoyl-CoA + H2O  (cytosol)
   Genes: dex:HWD60_13890

7. Enoyl-Coa Hydratase (C16:0), EC 4.2.1.17, 4.2.1.74
   (S)-3-Hydroxyhexadecanoyl-CoA <-> H2O + (2E)-Hexadecenoyl-CoA  (cytosol)
   Genes: dex:HWD60_13890

8. Acetyl-Coa C-Acyltransferase, Putative / 3-Ketoacyl-Coa Thiolase, Putative, EC 2.3.1.16, 2.3.1.9
   Acetyl-CoA + Butyryl-CoA <-> 3-Oxohexanoyl-CoA + CoA  (cytosol)
   Genes: bprl:CL2_10520

Genes: dex:HWD60_13890, bprl:CL2_10520

Subsystem: Fatty acid elongation